ABC transporters - Methylobacterium brachiatum
KEGG pathway mbrc02010
Organism: Methylobacterium brachiatum (Prokaryotes > Bacteria > Alphaproteobacteria > Methylobacterium)
The steps and any description are KEGG's general ones. This genome's genes are matched to them by orthology.
Only part of this genome's gene assignments is listed here.
Class: Environmental Information Processing > Membrane transport

The ATP-binding cassette (ABC) transporters form one of the largest known protein families, and are widespread in bacteria, archaea, and eukaryotes. They couple ATP hydrolysis to active transport of a wide variety of substrates such as ions, sugars, lipids, sterols, peptides, proteins, and drugs. The structure of a prokaryotic ABC transporter usually consists of three components; typically two integral membrane proteins each having six transmembrane segments, two peripheral proteins that bind and hydrolyze ATP, and a periplasmic (or lipoprotein) substrate-binding protein. Many of the genes for the three components form operons as in fact observed in many bacterial and archaeal genomes. On the other hand, in a typical eukaryotic ABC transporter, the membrane spanning protein and the ATP-binding protein are fused, forming a multi-domain protein with the membrane-spanning domain (MSD) and the nucleotide-binding domain (NBD).

Interactions and regulation (reference wiring, genes placed by orthology)
- Orthophosphate is linked to pstC (relation type not given).
- Lipopolysaccharide is linked to the complex of lptB + lptG (relation type not given).
- Heme is linked to the complex of ccmA + ccmB (relation type not given).

Genes
- pstC (EBB05_03035): phosphate transport system permease protein [K02037]
- ccmA (EBB05_28620): heme exporter protein A [K02193; EC 7.6.2.5]
- ccmB (EBB05_28625): heme exporter protein B [K02194]
- lptB (EBB05_26475): lipopolysaccharide export system ATP-binding protein [K06861; EC 7.5.2.5]
- ftsE (EBB05_15500): cell division transport system ATP-binding protein [K09812]
- lptG (EBB05_11860): lipopolysaccharide export system permease protein [K11720]
- yejB (EBB05_24815): microcin C transport system permease protein [K13894]
